Organism: Paraburkholderia steynii. Proteins placed by automatic annotation (unreviewed entries).

Sub-pathway: L-cysteine from L-serine
Step 2 of 2: cysteine synthase (EC 2.5.1.47). Genes: BZM27_26400 (A0A4R0XCL6)
  O-acetyl-L-serine + hydrogen sulfide = L-cysteine + acetate [RHEA:14829]

Not placed at a step:
Other members. Genes: SAMN04487926_101660 (A0A7Z7FEF1)

Pathway: L-cysteine biosynthesis (amino-acid biosynthesis) in Paraburkholderia steynii.
